Organism: Micromonospora parathelypteridis. Proteins placed by automatic annotation (unreviewed entries).

Other members. Genes: HNR20_000142 (A0A840VFT5), HNR20_003380 (A0A840VQ92), HNR20_000134 (A0A840VTR2)

Pathway: mycobactin biosynthesis (siderophore biosynthesis) in Micromonospora parathelypteridis.
